Oxidative phosphorylation in Sphingobium yanoikuyae ATCC 51230

Class: Energy metabolism. Proteins placed by automatic annotation (unreviewed entries).

Member: cytochrome-c oxidase (EC 7.1.1.9). Genes: HMPREF9718_01545 (K9CW35), HMPREF9718_04664 (K9D0K0)
  4 Fe(II)-[cytochrome c] + O2 + 8 H(+)(in) = 4 Fe(III)-[cytochrome c] + 2 H2O + 4 H(+)(out) [RHEA:11436]
Other members. Genes: HMPREF9718_04667 (K9D4L0)
